Peptidoglycan biosynthesis in Sulfurimonas autotrophica DSM 16294

Class: Cell wall biogenesis. Proteins placed by automatic annotation (unreviewed entries).

Member: D-alanine--D-alanine ligase (EC 6.3.2.4). Genes: ddl (Saut_0942, E0URP7)
  2 D-alanine + ATP = D-alanyl-D-alanine + ADP + phosphate + H(+) [RHEA:11224]
Member: UDP-N-acetylmuramate dehydrogenase (EC 1.3.1.98). Genes: murB (Saut_0103, E0USX5)
  UDP-N-acetyl-alpha-D-muramate + NADP(+) = UDP-N-acetyl-3-O-(1-carboxyvinyl)-alpha-D-glucosamine + NADPH + H(+) [RHEA:12248]
Member: UDP-N-acetylmuramoyl-L-alanine--D-glutamate ligase (EC 6.3.2.9). Genes: murD (Saut_0607, E0UPR4)
  UDP-N-acetyl-alpha-D-muramoyl-L-alanine + D-glutamate + ATP = UDP-N-acetyl-alpha-D-muramoyl-L-alanyl-D-glutamate + ADP + phosphate + H(+) [RHEA:16429]
Member: UDP-N-acetylglucosamine 1-carboxyvinyltransferase (EC 2.5.1.7). Genes: murA (Saut_1593, E0UV58)
  phosphoenolpyruvate + UDP-N-acetyl-alpha-D-glucosamine = UDP-N-acetyl-3-O-(1-carboxyvinyl)-alpha-D-glucosamine + phosphate [RHEA:18681]
Member: UDP-N-acetylmuramate--L-alanine ligase (EC 6.3.2.8). Genes: Saut_1450 (E0UUC2)
  UDP-N-acetyl-alpha-D-muramate + L-alanine + ATP = UDP-N-acetyl-alpha-D-muramoyl-L-alanine + ADP + phosphate + H(+) [RHEA:23372]
Member: UDP-N-acetylmuramoyl-L-alanyl-D-glutamate--2,6-diaminopimelate ligase (EC 6.3.2.13). Genes: murE (Saut_0297, E0UU37)
  UDP-N-acetyl-alpha-D-muramoyl-L-alanyl-D-glutamate + meso-2,6-diaminopimelate + ATP = UDP-N-acetyl-alpha-D-muramoyl-L-alanyl-gamma-D-glutamyl-meso-2,6-diaminopimelate + ADP + phosphate + H(+) [RHEA:23676]
Member: peptidoglycan glycosyltransferase (EC 2.4.99.28). Genes: Saut_1880 (E0UQQ2)
  [GlcNAc-(1->4)-Mur2Ac(oyl-L-Ala-gamma-D-Glu-L-Lys-D-Ala-D-Ala)](n)-di-trans,octa-cis-undecaprenyl diphosphate + beta-D-GlcNAc-(1->4)-Mur2Ac(oyl-L-Ala-gamma-D-Glu-L-Lys-D-Ala-D-Ala)-di-trans,octa-cis-undecaprenyl diphosphate = [GlcNAc-(1->4)-Mur2Ac(oyl-L-Ala-gamma-D-Glu-L-Lys-D-Ala-D-Ala)](n+1)-di-trans,octa-cis-undecaprenyl diphosphate + di-trans,octa-cis-undecaprenyl diphosphate + H(+) [RHEA:23708]
Member: phospho-N-acetylmuramoyl-pentapeptide-transferase (EC 2.7.8.13). Genes: mraY (Saut_0564, E0UPM1)
  UDP-N-acetyl-alpha-D-muramoyl-L-alanyl-gamma-D-glutamyl-meso-2,6-diaminopimeloyl-D-alanyl-D-alanine + di-trans,octa-cis-undecaprenyl phosphate = di-trans,octa-cis-undecaprenyl diphospho-N-acetyl-alpha-D-muramoyl-L-alanyl-D-glutamyl-meso-2,6-diaminopimeloyl-D-alanyl-D-alanine + UMP [RHEA:28386]
Member: undecaprenyldiphospho-muramoylpentapeptide beta-N-acetylglucosaminyltransferase (EC 2.4.1.227). Genes: murG (Saut_0391, E0UUK4)
  di-trans,octa-cis-undecaprenyl diphospho-N-acetyl-alpha-D-muramoyl-L-alanyl-D-glutamyl-meso-2,6-diaminopimeloyl-D-alanyl-D-alanine + UDP-N-acetyl-alpha-D-glucosamine = di-trans,octa-cis-undecaprenyl diphospho-[N-acetyl-alpha-D-glucosaminyl-(1->4)]-N-acetyl-alpha-D-muramoyl-L-alanyl-D-glutamyl-meso-2,6-diaminopimeloyl-D-alanyl-D-alanine + UDP + H(+) [RHEA:31227]
Member: UDP-N-acetyl-alpha-D-muramoyl-L-alanyl-L-glutamate epimerase (EC 5.1.1.23). Genes: murL (Saut_0606, E0UPR3)
  UDP-N-acetyl-alpha-D-muramoyl-L-alanyl-L-glutamate + ATP + H2O = UDP-N-acetyl-alpha-D-muramoyl-L-alanyl-D-glutamate + AMP + diphosphate + H(+) [RHEA:58812]
Other members. Genes: Saut_0872 (E0URB1), murJ (Saut_0939, E0URP4)
